A KEGG organism pathway
Organism: Polaromonas sp. JS666 (Prokaryotes > Bacteria > Betaproteobacteria > Polaromonas)
Projected from a reference pathway through KEGG orthologs, so not all of it need apply to this organism.

[Reactions]
- D-Glucose 1-phosphate => UDP-glucose. UTP + D-Glucose 1-phosphate <=> Diphosphate + UDP-glucose (R00289, EC 2.7.7.9). Catalysed by UTP--glucose-1-phosphate uridylyltransferase: Bpro_3723.
- D-Glucose 1-phosphate => CDP-glucose. CTP + D-Glucose 1-phosphate <=> Diphosphate + CDP-glucose (R00956, EC 2.7.7.33). Catalysed by glucose-1-phosphate cytidylyltransferase: Bpro_4009.
- D-Glucose => D-Glucose 6-phosphate. ATP + D-Glucose <=> ADP + D-Glucose 6-phosphate (R00299, EC 2.7.1.2). Catalysed by glucokinase: Bpro_4084.
- D-Glucose 6-phosphate <=> D-Fructose 6-phosphate (R00771, EC 5.3.1.9). Catalysed by glucose-6-phosphate isomerase: Bpro_0753.
- UDP-glucose + D-Glucose 6-phosphate => alpha,alpha'-Trehalose 6-phosphate. UDP-glucose + alpha-D-Glucose 6-phosphate <=> UDP + alpha,alpha'-Trehalose 6-phosphate (R02737, EC 2.4.1.15). Catalysed by trehalose 6-phosphate synthase: Bpro_3918.
- alpha,alpha'-Trehalose 6-phosphate => alpha,alpha-Trehalose. alpha,alpha'-Trehalose 6-phosphate + H2O <=> alpha,alpha-Trehalose + Orthophosphate (R02778, EC 3.1.3.12). Catalysed by trehalose 6-phosphate phosphatase: Bpro_3915.
- Cellulose => Cellodextrin. Cellulose + H2O <=> Cellulose + Cellodextrin (R11307, EC 3.2.1.4). Catalysed by endoglucanase: Bpro_4460, Bpro_3417.
- Cellodextrin <=> Cellobiose (R11308, EC 3.2.1.4). Catalysed by endoglucanase: Bpro_4460, Bpro_3417.
- D-Fructose => D-Fructose 6-phosphate. ATP + D-Fructose <=> ADP + D-Fructose 6-phosphate (R00760, EC 2.7.1.4). Catalysed by fructokinase: Bpro_3202.

Name of this pathway: Starch and sucrose metabolism - Polaromonas sp. JS666
KEGG pathway pol00500
Class: Metabolism > Carbohydrate metabolism
